Organism: Sulfurimonas autotrophica DSM 16294. Proteins placed by automatic annotation (unreviewed entries).

Sub-pathway: (S)-tetrahydrodipicolinate from L-aspartate
Step 1 of 4: aspartate kinase (EC 2.7.2.4). Genes: Saut_1702 (E0UPT7)
  L-aspartate + ATP = 4-phospho-L-aspartate + ADP [RHEA:23776]
Step 2 of 4: aspartate-semialdehyde dehydrogenase (EC 1.2.1.11). Genes: asd (Saut_0664, E0UQ38)
  L-aspartate 4-semialdehyde + phosphate + NADP(+) = 4-phospho-L-aspartate + NADPH + H(+) [RHEA:24284]
Step 3 of 4: 4-hydroxy-tetrahydrodipicolinate synthase (EC 4.3.3.7). Genes: dapA (Saut_0923, E0URM8)
  L-aspartate 4-semialdehyde + pyruvate = (2S,4S)-4-hydroxy-2,3,4,5-tetrahydrodipicolinate + H2O + H(+) [RHEA:34171]
Step 4 of 4: 4-hydroxy-tetrahydrodipicolinate reductase (EC 1.17.1.8). Genes: dapB (Saut_1819, E0UQC0)
  (S)-2,3,4,5-tetrahydrodipicolinate + NADP(+) + H2O = (2S,4S)-4-hydroxy-2,3,4,5-tetrahydrodipicolinate + NADPH + H(+) [RHEA:35331]
  (S)-2,3,4,5-tetrahydrodipicolinate + NAD(+) + H2O = (2S,4S)-4-hydroxy-2,3,4,5-tetrahydrodipicolinate + NADH + H(+) [RHEA:35323]

Sub-pathway: LL-2,6-diaminopimelate from (S)-tetrahydrodipicolinate (succinylase route)
Step 3 of 3: succinyl-diaminopimelate desuccinylase (EC 3.5.1.18). Genes: Saut_0752 (E0UQS0)
  N-succinyl-(2S,6S)-2,6-diaminopimelate + H2O = (2S,6S)-2,6-diaminopimelate + succinate [RHEA:22608]

Sub-pathway: DL-2,6-diaminopimelate from LL-2,6-diaminopimelate
Step 1 of 1: diaminopimelate epimerase (EC 5.1.1.7). Genes: dapF (Saut_2124, E0US73)
  (2S,6S)-2,6-diaminopimelate = meso-2,6-diaminopimelate [RHEA:15393]

Sub-pathway: L-lysine from DL-2,6-diaminopimelate
Step 1 of 1: diaminopimelate decarboxylase (EC 4.1.1.20). Genes: lysA (Saut_1651, E0UPG8)
  meso-2,6-diaminopimelate + H(+) = L-lysine + CO2 [RHEA:15101]

Not placed at a step:
Other members. Genes: Saut_1204 (E0UT11)

Pathway: L-lysine biosynthesis via DAP pathway (amino-acid biosynthesis) in Sulfurimonas autotrophica DSM 16294.
